Organism: Glycine max
Source: MapMan bin assignment (PLAZA 5.0)

Apocytochrome component PetA (1):
LOC121173225

Rieske iron-sulfur component PetC (2):
PETC, LOC100799420

Component PetG/V (2):
Glyma.15G238851, petG

Component PetL/VI (2):
Glyma.12G081600, petL

Component PetM/VII (4):
LOC100500243, LOC100500315, LOC100306520, LOC100306224

Component PetN (1):
Glyma.09G171300

Assembly (18):
CCDA Glyma.04G142000 Glyma.11G060800 Glyma.12G045850 Glyma.12G045901 LOC100306671 LOC100500538 LOC100776666 LOC100779657 LOC100790836 LOC100793885 LOC100797970 LOC100803392 LOC100807003 LOC100807450 LOC100812361 LOC100815609 LOC100817953

MapMan bin: Photosynthesis > photophosphorylation > cytochrome b6/f complex
Identifier: 1.1.2
Parent bin: Photosynthesis > photophosphorylation
Child terms with annotated genes: Photosynthesis > photophosphorylation > cytochrome b6/f complex > apocytochrome f component PetA (1); Photosynthesis > photophosphorylation > cytochrome b6/f complex > Rieske iron-sulfur component PetC (2); Photosynthesis > photophosphorylation > cytochrome b6/f complex > component PetG/V (2); Photosynthesis > photophosphorylation > cytochrome b6/f complex > component PetL/VI (2); Photosynthesis > photophosphorylation > cytochrome b6/f complex > component PetM/VII (4); Photosynthesis > photophosphorylation > cytochrome b6/f complex > component PetN (1); Photosynthesis > photophosphorylation > cytochrome b6/f complex > assembly (18)
